A KEGG organism pathway
Organism: Haliotis rubra (blacklip abalone) (Eukaryotes > Animals > other Protostomes > Mollusks)
Projected from a reference pathway through KEGG orthologs, so not all of it need apply to this organism.

## Genes
- 124269374: SWI/SNF-related matrix-associated actin-dependent regulator of chromatin subfamily A member 5-like isoform X1 [K11654; EC 5.6.2.-]
- 124275561: LOW QUALITY PROTEIN: bromodomain adjacent to zinc finger domain protein 1A-like [K11655]
- 124268742: LOW QUALITY PROTEIN: tyrosine-protein kinase BAZ1B-like [K11658]
- 124272411: LOW QUALITY PROTEIN: bromodomain adjacent to zinc finger domain protein 2B-like [K26167]
- 124256114: chromatin accessibility complex protein 1-like [K11656]
- 124278838: DNA polymerase epsilon subunit 3-like [K02326; EC 2.7.7.7]
- 124266807: LOW QUALITY PROTEIN: remodeling and spacing factor 1-like [K11657]
- 124279591: nucleosome-remodeling factor subunit BPTF-like [K11728]
- 124263376: histone-binding protein RBBP4 isoform X1 [K10752]
- 124273261: chromatin complexes subunit BAP18-like [K23406]
- 124273378: chromodomain-helicase-DNA-binding protein Mi-2 homolog isoform X1 [K11643; EC 5.6.2.-]
- 124285845: probable histone deacetylase 1-B [K06067; EC 3.5.1.98]
- 124253362: methyl-CpG-binding domain protein 2-like [K11590]
- 124267145: metastasis-associated protein MTA3-like isoform X1 [K11660]
- 124253399: LOW QUALITY PROTEIN: transcriptional repressor p66-alpha-like [K23194]
- 124291565: LOW QUALITY PROTEIN: transcription activator BRG1-like [K11647; EC 5.6.2.-]
- 124264321: SWI/SNF-related matrix-associated actin-dependent regulator of chromatin subfamily B member 1-like isoform X1 [K11648]
- 124285011: SWI/SNF complex subunit SMARCC2-like [K11649]
- 124261794: SWI/SNF-related matrix-associated actin-dependent regulator of chromatin subfamily D member 1-like isoform X1 [K11650]
- 124272466: SWI/SNF-related matrix-associated actin-dependent regulator of chromatin subfamily E member 1-like isoform X1 [K11651]
- 124263687: actin-1-like [K05692]
- 124288066: actin-5-like [K05692]
- 124256736: actin-like [K05692]
- 124256740: actin, cytoplasmic-like [K05692]
- 124256747: actin-2-like [K05692]
- 124256760: actin-1-like [K05692]
- 124257019: actin, cytoplasmic-like [K05692]
- 124257028: actin, cytoplasmic isoform X1 [K05692]
- 124257034: actin, cytoplasmic-like [K05692]
- 124257035: actin, cytoplasmic-like [K05692]
- 124257038: actin, cytoplasmic-like [K05692]
- 124257039: actin, cytoplasmic-like [K05692]
- 124258073: actin-3-like [K05692]
- 124258086: actin-3, muscle-specific-like [K05692]
- 124258387: actin, adductor muscle [K05692]
- 124259810: actin-2-like [K05692]
- 124260530: actin-like [K05692]
- 124260537: actin, cytoplasmic-like [K05692]
- 124260538: actin, cytoplasmic-like [K05692]
- 124260541: actin-4-like [K05692]
- 124284465: actin-1-like [K05692]
- 124263224: actin-like protein 6A isoform X1 [K11652]
- 124258854: B-cell CLL/lymphoma 7 protein family member A-like [K25605]
- 124279776: LOW QUALITY PROTEIN: AT-rich interactive domain-containing protein 1A-like [K11653]
- 124278457: zinc finger protein ubi-d4-like isoform X1 [K13196, K22198]
- 124255204: LOW QUALITY PROTEIN: AT-rich interactive domain-containing protein 2-like [K11765]
- 124281970: protein polybromo-1-like isoform X1 [K11757]
- 124254290: LOW QUALITY PROTEIN: bromodomain-containing protein 7-like [K11723]
- 124255316: LOW QUALITY PROTEIN: PHD finger protein 10-like [K22197]
- 124255381: chromatin-remodeling ATPase INO80-like [K11665; EC 5.6.2.-]
- 124273106: INO80 complex subunit B-like [K11666]
- 124264886: INO80 complex subunit C-like [K11667]
- 124262654: INO80 complex subunit D-like [K11668]
- 124256026: non-histone protein 10-like [K11670]
- 124266205: LOW QUALITY PROTEIN: nuclear factor related to kappa-B-binding protein-like [K11671]
- 124286784: microspherule protein 1-like [K11674]
- 124264114: LOW QUALITY PROTEIN: ubiquitin carboxyl-terminal hydrolase isozyme L5-like [K05610; EC 3.4.19.12]
- 124281985: ruvB-like 1 [K04499; EC 5.6.2.4]
- 124271256: ruvB-like 2 isoform X1 [K11338; EC 5.6.2.3]
- 124278824: LOW QUALITY PROTEIN: actin-related protein 5-like [K11672]
- 124252970: actin-related protein 8-like [K11673]
- 124279419: transcriptional repressor protein YY1-like isoform X1 [K09201]
- 124266117: LOW QUALITY PROTEIN: helicase domino-like [K11661; EC 5.6.2.-]
- 124285901: DNA methyltransferase 1-associated protein 1-like isoform X1 [K11324]
- 124280129: YEATS domain-containing protein 4-like [K11341]
- 124253937: LOW QUALITY PROTEIN: vacuolar protein sorting-associated protein 72 homolog [K11664]
- 124252771: histone H2A-like [K11251]
- 124265462: uncharacterized protein LOC124265462 [K11251]
- 124268819: histone H2A [K11251]
- 124281418: histone H2A.V [K11251]
- 124281597: histone H2A [K11251]
- 124281598: histone H2A [K11251]
- 124281599: histone H2A [K11251]
- 124272814: histone H2A-like [K11251]
- 124275088: core histone macro-H2A.1-like isoform X1 [K11251]
- 124282714: LOW QUALITY PROTEIN: actin-related protein 6-like [K11662]
- 124259082: LOW QUALITY PROTEIN: actin-related protein 6-like [K11662]
- 124277299: zinc finger HIT domain-containing protein 1-like [K11663]
- 124258931: LOW QUALITY PROTEIN: transformation/transcription domain-associated protein-like [K08874]
- 124284619: mortality factor 4-like protein 1 [K11339]
- 124275286: MRG/MORF4L-binding protein-like [K11343]
- 124255530: bromodomain-containing protein 8-like [K11321]
- 124255532: bromodomain-containing protein 8-like [K11321]
- 124274709: LOW QUALITY PROTEIN: inhibitor of growth protein 3-like [K11319]
- 124291259: enhancer of polycomb homolog 1-like [K11322]
- 124255741: chromatin modification-related protein MEAF6-like isoform X1 [K11344]
- 124255355: histone acetyltransferase KAT5-like [K11304; EC 2.3.1.48]

Name of this pathway: ATP-dependent chromatin remodeling - Haliotis rubra (blacklip abalone)
KEGG pathway hrj03082
Class: Genetic Information Processing > Chromosome
